# Coenzyme metabolism > tetrahydrofolate metabolism > p-aminobenzoate biosynthesis

Organism: Carica papaya
Source: MapMan bin assignment (PLAZA 5.0)

Coenzyme metabolism > tetrahydrofolate metabolism > p-aminobenzoate biosynthesis > aminodeoxychorismate synthase (1):
Cpa.g.sc53.70

Coenzyme metabolism > tetrahydrofolate metabolism > p-aminobenzoate biosynthesis > aminodeoxychorismate lyase (2):
- Cpa.g.sc131.90
- Cpa.g.sc48.18

Identifier: 7.5.1
Parent bin: Coenzyme metabolism > tetrahydrofolate metabolism
Child terms with annotated genes: Coenzyme metabolism > tetrahydrofolate metabolism > p-aminobenzoate biosynthesis > aminodeoxychorismate synthase (1); Coenzyme metabolism > tetrahydrofolate metabolism > p-aminobenzoate biosynthesis > aminodeoxychorismate lyase (2)
